A KEGG organism pathway
Organism: Bradyrhizobium vignae (Prokaryotes > Bacteria > Alphaproteobacteria > Bradyrhizobium)
Genes are placed on KEGG's reference pathway by orthology. The organism may not use every step.

Reactions
  Trinitrotoluene => 4-Hydroxylamino-2,6-dinitrotoluene. Trinitrotoluene + 2 NADPH + 2 H+ <=> 4-Hydroxylamino-2,6-dinitrotoluene + 2 NADP+ + H2O (R08014, EC 1.-.-.-). Catalysed by N-ethylmaleimide reductase: nemA (BRAD3257_6613), nemA (BRAD3257_1045).
  2,4-Diamino-6-nitrotoluene <=> 2,4-Diamino-6-hydroxylaminotoluene (R08034, EC 1.12.99.6). Catalysed by hydrogenase large subunit: hyaB (BRAD3257_7882); hydrogenase small subunit: hyaA (BRAD3257_7883).
  Trinitrotoluene => 4-Hydroxylamino-2,6-dinitrotoluene. Trinitrotoluene + 2 NADH + 2 H+ <=> 4-Hydroxylamino-2,6-dinitrotoluene + 2 NAD+ + H2O (R08017, EC 1.-.-.-). Catalysed by N-ethylmaleimide reductase: nemA.
  Trinitrotoluene => 2-Hydroxylamino-4,6-dinitrotoluene. Trinitrotoluene + 2 NADH + 2 H+ <=> 2-Hydroxylamino-4,6-dinitrotoluene + 2 NAD+ + H2O (R08042, EC 1.-.-.-). Catalysed by N-ethylmaleimide reductase: nemA.

The pathway described above: Nitrotoluene degradation - Bradyrhizobium vignae
KEGG pathway bvz00633
Class: Metabolism > Xenobiotics biodegradation and metabolism
